N(7)-methylguanine-tRNA biosynthesis in Actinotalea bogoriensis 69B4 = DSM 16987

Class: tRNA modification. Proteins placed by automatic annotation (unreviewed entries).

Member: tRNA (guanine(46)-N(7))-methyltransferase (EC 2.1.1.33). Genes: trmB (N869_15905, A0A0A0BYX0)
  guanosine(46) in tRNA + S-adenosyl-L-methionine = N(7)-methylguanosine(46) in tRNA + S-adenosyl-L-homocysteine [RHEA:42708]
